Biotin biosynthesis in Pigmentibacter JX0631

Genome GCF_029873255.1 (Bdellovibrionota); 6 of 8 orthologous groups present.

- UbiE, Ubiquinone/menaquinone biosynthesis C-methylase UbiE/MenG (COG2226): QEJ31_RS02380 (WP_280592191.1, 240 aa), QEJ31_RS03205 (WP_280592355.1, 261 aa), QEJ31_RS03230 (WP_280592360.1, 255 aa), QEJ31_RS04330 (WP_280592550.1, 304 aa), QEJ31_RS12575 (WP_280590611.1, 246 aa)
- BioF, 7-keto-8-aminopelargonate synthetase (COG0156; EC 2.3.1.47): QEJ31_RS03195 (WP_280592353.1, 438 aa), QEJ31_RS04910 (WP_280592662.1, 401 aa)
- BioA, Adenosylmethionine-8-amino-7-oxononanoate aminotransferase (COG0161; EC 2.6.1.62): QEJ31_RS04905 (WP_280592661.1, 736 aa)
- BioD, Dethiobiotin synthetase (COG0132; EC 6.3.3.3): QEJ31_RS04905 (WP_280592661.1, 736 aa)
- BioB, Biotin synthase (COG0502; EC 2.8.1.6): QEJ31_RS04915 (WP_280592663.1, 350 aa)
- BirA2, Biotin-protein ligase (COG0340; EC 6.3.4.15): QEJ31_RS06175 (WP_280592916.1, 1031 aa)
Not found in this genome: CypX (COG2124), BioW (COG1424)
